DTDP-L-rhamnose biosynthesis in Streptococcus merionis

Class: Carbohydrate biosynthesis. Proteins placed by automatic annotation (unreviewed entries).

Other members. Genes: strL (SAMEA4412692_00858, A0A239STL7)
